# Thiamine metabolism - Corynebacterium marinum
KEGG pathway cmq00730
Organism: Corynebacterium marinum (Prokaryotes > Bacteria > Actinomycetota > Corynebacterium)
Genes are placed on KEGG's reference pathway by orthology. The organism may not use every step.
Class: Metabolism > Metabolism of cofactors and vitamins

[Thiamine biosynthesis, prokaryotes, AIR (+ DXP/glycine) => TMP/TPP (module M00895, partly present)]
1) Sulfur-carrier protein => Adenylyl-[sulfur-carrier protein]. Reaction R07459. No gene is listed for this step.
2) Adenylyl-[sulfur-carrier protein] => Thiocarboxy-[sulfur-carrier protein]. Reaction R07461. No gene is listed for this step.
3) New starting compound: Glycine => Iminoglycine. Glycine + Oxygen <=> Iminoglycine + Hydrogen peroxide (R07463, EC 1.4.3.19). Catalysed by glycine oxidase: B840_07865.
4) 1-Deoxy-D-xylulose 5-phosphate + Iminoglycine + Thiocarboxy-[sulfur-carrier protein] => 2-[(2R,5Z)-2-Carboxy-4-methylthiazol-5(2H)-ylidene]ethyl phosphate. 1-Deoxy-D-xylulose 5-phosphate + Iminoglycine + Thiocarboxy-[sulfur-carrier protein] <=> 2-[(2R,5Z)-2-Carboxy-4-methylthiazol-5(2H)-ylidene]ethyl phosphate + Sulfur-carrier protein + 2 H2O (R10247, EC 2.8.1.10). Catalysed by thiazole synthase: thiG (B840_07875).
5) 2-[(2R,5Z)-2-Carboxy-4-methylthiazol-5(2H)-ylidene]ethyl phosphate => 2-(2-Carboxy-4-methylthiazol-5-yl)ethyl phosphate. Reaction R09977. No gene is listed for this step.
6) New starting compound: Aminoimidazole ribotide => 4-Amino-2-methyl-5-(phosphooxymethyl)pyrimidine. Reaction R03472. No gene is listed for this step.
7) 4-Amino-2-methyl-5-(phosphooxymethyl)pyrimidine => 4-Amino-5-hydroxymethyl-2-methylpyrimidine diphosphate. ATP + 4-Amino-2-methyl-5-(phosphooxymethyl)pyrimidine <=> ADP + 4-Amino-5-hydroxymethyl-2-methylpyrimidine diphosphate (R04509, EC 2.7.4.7). Catalysed by hydroxymethylpyrimidine/phosphomethylpyrimidine kinase: B840_06120.
8) 4-Amino-5-hydroxymethyl-2-methylpyrimidine diphosphate + 2-(2-Carboxy-4-methylthiazol-5-yl)ethyl phosphate => Thiamin monophosphate. 4-Amino-5-hydroxymethyl-2-methylpyrimidine diphosphate + 2-(2-Carboxy-4-methylthiazol-5-yl)ethyl phosphate <=> Thiamin monophosphate + Diphosphate + CO2 (R10712, EC 2.5.1.3). Catalysed by thiamine-phosphate pyrophosphorylase: thiE (B840_07860).
9) Thiamin monophosphate => Thiamin diphosphate. ATP + Thiamin monophosphate <=> ADP + Thiamin diphosphate (R00617, EC 2.7.4.16). Catalysed by thiamine-monophosphate kinase: thiL (B840_05520).

[Thiamine salvage pathway, HMP/HET => TMP (module M00899, partly present)]
1) 5-(2-Hydroxyethyl)-4-methylthiazole => 4-Methyl-5-(2-phosphooxyethyl)thiazole. Reaction R04448. No gene is listed for this step.
2) New starting compound: 4-Amino-5-hydroxymethyl-2-methylpyrimidine => 4-Amino-2-methyl-5-(phosphooxymethyl)pyrimidine. ATP + 4-Amino-5-hydroxymethyl-2-methylpyrimidine <=> ADP + 4-Amino-2-methyl-5-(phosphooxymethyl)pyrimidine (R03471, EC 2.7.1.49). Catalysed by hydroxymethylpyrimidine/phosphomethylpyrimidine kinase: B840_06120.
3) 4-Amino-2-methyl-5-(phosphooxymethyl)pyrimidine => 4-Amino-5-hydroxymethyl-2-methylpyrimidine diphosphate. Reaction R04509 (B840_06120), as in step 7 of module M00895.
4) 4-Amino-5-hydroxymethyl-2-methylpyrimidine diphosphate + 4-Methyl-5-(2-phosphooxyethyl)thiazole => Thiamin monophosphate. 4-Amino-5-hydroxymethyl-2-methylpyrimidine diphosphate + 4-Methyl-5-(2-phosphooxyethyl)thiazole <=> Diphosphate + Thiamin monophosphate (R03223, EC 2.5.1.3). Catalysed by thiamine-phosphate pyrophosphorylase: thiE.

[Further reactions]
* Thiamin monophosphate => Thiamine. Thiamin monophosphate + H2O <=> Thiamine + Orthophosphate (R02135, EC 3.1.3.100). Catalysed by ribosome biogenesis GTPase / thiamine phosphate phosphatase: B840_02780.
* Thiamin diphosphate => Thiamin monophosphate. Thiamin diphosphate + H2O <=> Thiamin monophosphate + Orthophosphate (R00615, EC 3.6.1.-). Catalysed by ribosome biogenesis GTPase / thiamine phosphate phosphatase: B840_02780.
* Thiamin diphosphate => Thiamin triphosphate. Thiamin diphosphate + ADP <=> Thiamin triphosphate + AMP (R11319, EC 2.7.4.3). Catalysed by adenylate kinase: adk (B840_01995).
* D-Glyceraldehyde 3-phosphate + Pyruvate => 1-Deoxy-D-xylulose 5-phosphate. Pyruvate + D-Glyceraldehyde 3-phosphate <=> 1-Deoxy-D-xylulose 5-phosphate + CO2 (R05636, EC 2.2.1.7). Catalysed by 1-deoxy-D-xylulose-5-phosphate synthase: dxs (B840_07175).
* [Enzyme]-cysteine + L-Cysteine => [Enzyme]-S-sulfanylcysteine. [Enzyme]-cysteine + L-Cysteine <=> [Enzyme]-S-sulfanylcysteine + L-Alanine (R07460, EC 2.8.1.7). Catalysed by cysteine desulfurase: iscS (B840_05165).
